Tetrahydrofolate interconversion in Microlunatus antarcticus

Class: One-carbon metabolism. Proteins placed by automatic annotation (unreviewed entries).

Member: glycine hydroxymethyltransferase (EC 2.1.2.1). Genes: glyA (FHX39_000395, A0A7W5JSX6)
  (6R)-5,10-methylene-5,6,7,8-tetrahydrofolate + glycine + H2O = (6S)-5,6,7,8-tetrahydrofolate + L-serine [RHEA:15481]
Member: methylenetetrahydrofolate reductase (NADH) (EC 1.5.1.54); methylenetetrahydrofolate reductase [NAD(P)H] (EC 1.5.1.20). Genes: FHX39_003245 (A0A7W5JY71)
  (6S)-5-methyl-5,6,7,8-tetrahydrofolate + NAD(+) = (6R)-5,10-methylene-5,6,7,8-tetrahydrofolate + NADH + H(+) [RHEA:19821]
Member: methenyltetrahydrofolate cyclohydrolase (EC 3.5.4.9); methylenetetrahydrofolate dehydrogenase (NADP(+)) (EC 1.5.1.5). Genes: folD (FHX39_000577, A0A7W5JSV0)
  (6R)-5,10-methenyltetrahydrofolate + H2O = (6R)-10-formyltetrahydrofolate + H(+) [RHEA:23700]
  (6R)-5,10-methylene-5,6,7,8-tetrahydrofolate + NADP(+) = (6R)-5,10-methenyltetrahydrofolate + NADPH [RHEA:22812]
